Organism: Chinchilla lanigera
Source: Rat Genome Database Pathway Ontology annotations
Evidence codes: ISO sequence orthology

Genes annotated directly (7):
- Sms (spermine synthase): ISO from SMPDB
- Mat2b (methionine adenosyltransferase 2 non-catalytic beta subunit): ISO from SMPDB
- Odc1 (ornithine decarboxylase 1): ISO from SMPDB; ISO PMID:10430362
- Amd1 (adenosylmethionine decarboxylase 1): ISO from SMPDB; ISO PMID:10430362
- Mat2a (methionine adenosyltransferase 2A): ISO from SMPDB
- Sat1 (spermidine/spermine N1-acetyltransferase 1): ISO PMID:2292587
- Srm (spermidine synthase): ISO from SMPDB; ISO PMID:16931179; ISO PMID:23073625

Pathway: spermidine metabolic pathway
Polyamine metabolism plays important roles in a number of cellular processes. Spermidine and spermine are formed in two consecutive reactions carried out by distinct enzymes that employ the decarboxylated form of AdoMet as an aminopropyl donor.
Identifier: PW:0000396
Parent terms: is a polyamine metabolic pathway
